Tyrosine metabolism - Vitreoscilla filiformis
KEGG pathway vff00350
Organism: Vitreoscilla filiformis (Prokaryotes > Bacteria > Betaproteobacteria > Vitreoscilla)
Genes are placed on KEGG's reference pathway by orthology. The organism may not use every step.
Class: Metabolism > Amino acid metabolism

Homoprotocatechuate degradation, homoprotocatechuate => 2-oxohept-3-enedioate (module M00533, complete in this genome):
1) 3,4-Dihydroxyphenylacetate <=> 2-Hydroxy-5-carboxymethylmuconate semialdehyde. 3,4-Dihydroxyphenylacetate + Oxygen <=> 2-Hydroxy-5-carboxymethylmuconate semialdehyde (R03303, EC 1.13.11.15). Catalysed by 3,4-dihydroxyphenylacetate 2,3-dioxygenase: VITFI_CDS3297.
2) 2-Hydroxy-5-carboxymethylmuconate semialdehyde <=> 5-Carboxymethyl-2-hydroxymuconate. 2-Hydroxy-5-carboxymethylmuconate semialdehyde + NAD+ + H2O <=> 5-Carboxymethyl-2-hydroxymuconate + NADH + H+ (R04418, EC 1.1.1.312, 1.2.1.60). Catalysed by 5-carboxymethyl-2-hydroxymuconic-semialdehyde dehydrogenase: VITFI_CDS3298; 2-hydroxy-4-carboxymuconate semialdehyde hemiacetal dehydrogenase: VITFI_CDS3225.
3) 5-Carboxymethyl-2-hydroxymuconate <=> 5-Carboxy-2-oxohept-3-enedioate (R04379, EC 5.3.3.10). Catalysed by 5-carboxymethyl-2-hydroxymuconate isomerase: VITFI_CDS3406.
4) 5-Carboxy-2-oxohept-3-enedioate => 2-Hydroxyhepta-2,4-dienedioate. 5-Carboxy-2-oxohept-3-enedioate <=> 2-Hydroxyhepta-2,4-dienedioate + CO2 (R04380, EC 4.1.1.68). Catalysed by 5-oxopent-3-ene-1,2,5-tricarboxylate decarboxylase / 2-hydroxyhepta-2,4-diene-1,7-dioate isomerase: VITFI_CDS3299, VITFI_CDS3300.
5) 2-Hydroxyhepta-2,4-dienedioate <=> 2-Oxohept-3-enedioate. 2-Oxohept-3-enedioate <=> 2-Hydroxyhepta-2,4-dienedioate (R04134, EC 5.3.3.-). Catalysed by 5-oxopent-3-ene-1,2,5-tricarboxylate decarboxylase / 2-hydroxyhepta-2,4-diene-1,7-dioate isomerase: VITFI_CDS3299, VITFI_CDS3300.

Tyrosine degradation, tyrosine => homogentisate (module M00044, partly present):
1) L-Tyrosine <=> 3-(4-Hydroxyphenyl)pyruvate. L-Tyrosine + 2-Oxoglutarate <=> 3-(4-Hydroxyphenyl)pyruvate + L-Glutamate (R00734, EC 2.6.1.57, 2.6.1.9). Catalysed by histidinol-phosphate aminotransferase: VITFI_CDS2691, VITFI_CDS3327; aromatic-amino-acid transaminase: VITFI_CDS1219, VITFI_CDS1932.
2) 3-(4-Hydroxyphenyl)pyruvate => Homogentisate. 3-(4-Hydroxyphenyl)pyruvate + Oxygen <=> Homogentisate + CO2 (R02521, EC 1.13.11.27). Catalysed by 4-hydroxyphenylpyruvate dioxygenase: VITFI_CDS0677, VITFI_CDS3290.
3) Homogentisate => 4-Maleylacetoacetate. Reaction R02519. No gene is listed for this step.
4) 4-Maleylacetoacetate <=> 4-Fumarylacetoacetate (R03181, EC 5.2.1.2). Catalysed by maleylacetoacetate isomerase: VITFI_CDS2048.
5) 4-Fumarylacetoacetate => Acetoacetate + Fumarate. Acetoacetate + Fumarate <=> 4-Fumarylacetoacetate + H2O (R01364, EC 3.7.1.2). Catalysed by fumarylacetoacetase: VITFI_CDS0227; fumarylacetoacetate (FAA) hydrolase: VITFI_CDS1398.

Further reactions:
  2,5-Dihydroxybenzoate => Maleylpyruvate. 2,5-Dihydroxybenzoate + Oxygen <=> Maleylpyruvate (R02656, EC 1.13.11.4). Catalysed by gentisate 1,2-dioxygenase: VITFI_CDS3373.
  Maleylpyruvate <=> 3-Fumarylpyruvate (R03868, EC 5.2.1.4). Catalysed by maleylpyruvate isomerase: VITFI_CDS3371.
  3-Fumarylpyruvate => Pyruvate + Fumarate. 3-Fumarylpyruvate + H2O <=> Fumarate + Pyruvate (R01085, EC 3.7.1.20). Catalysed by fumarylpyruvate hydrolase: VITFI_CDS2047, VITFI_CDS3372.
  2-Hydroxy-5-carboxymethylmuconate semialdehyde <=> 5-Carboxymethyl-2-hydroxymuconate. 2-Hydroxy-5-carboxymethylmuconate semialdehyde + NADP+ + H2O <=> 5-Carboxymethyl-2-hydroxymuconate + NADPH + H+ (R04419, EC 1.1.1.312). Catalysed by 2-hydroxy-4-carboxymuconate semialdehyde hemiacetal dehydrogenase: VITFI_CDS3225.
  2-Hydroxyhepta-2,4-dienedioate => 2,4-Dihydroxyhept-2-enedioate. 2-Hydroxyhepta-2,4-dienedioate + H2O <=> 2,4-Dihydroxyhept-2-enedioate (R06897, EC 4.2.1.-). Catalysed by 2-oxo-hept-3-ene-1,7-dioate hydratase: VITFI_CDS3405.
  2,4-Dihydroxyhept-2-enedioate => Succinate semialdehyde. Succinate semialdehyde + Pyruvate <=> 2,4-Dihydroxyhept-2-enedioate (R01647, EC 4.1.2.52). Catalysed by 4-hydroxy-2-oxoheptanedioate aldolase: VITFI_CDS3402.
  Succinate semialdehyde => Succinate. Succinate semialdehyde + NAD+ + H2O <=> Succinate + NADH + H+ (R00713, EC 1.2.1.16). Catalysed by succinate-semialdehyde dehydrogenase / glutarate-semialdehyde dehydrogenase: VITFI_CDS3056.
  Succinate semialdehyde => Succinate. Succinate semialdehyde + NADP+ + H2O <=> Succinate + NADPH + H+ (R00714, EC 1.2.1.16, 1.2.1.79). Catalysed by succinate-semialdehyde dehydrogenase / glutarate-semialdehyde dehydrogenase: VITFI_CDS3056.
  2-Oxohept-3-enedioate => 2,4-Dihydroxyhept-2-enedioate. 2-Oxohept-3-enedioate + H2O <=> 2,4-Dihydroxyhept-2-enedioate (R04132, EC 4.2.1.-). Catalysed by 2-oxo-hept-3-ene-1,7-dioate hydratase: VITFI_CDS3405.
  3,4-Dihydroxyphenylethyleneglycol <=> 3,4-Dihydroxymandelaldehyde. 3,4-Dihydroxyphenylethyleneglycol + NAD+ <=> 3,4-Dihydroxymandelaldehyde + NADH + H+ (R04880, EC 1.1.1.1). Catalysed by S-(hydroxymethyl)glutathione dehydrogenase / alcohol dehydrogenase: VITFI_CDS3351.

Modules complete in this genome:
  Homoprotocatechuate degradation, homoprotocatechuate => 2-oxohept-3-enedioate (M00533)
